Organism: Thermococcus radiotolerans. Proteins placed by automatic annotation (unreviewed entries).

Sub-pathway: L-histidine from 5-phospho-alpha-D-ribose 1-diphosphate
Step 1 of 9: ATP phosphoribosyltransferase (EC 2.4.2.17). Genes: hisG (A3L10_01560, A0A2Z2N2Q0)
  1-(5-phospho-beta-D-ribosyl)-ATP + diphosphate = 5-phospho-alpha-D-ribose 1-diphosphate + ATP [RHEA:18473]
Step 3 of 9: phosphoribosyl-AMP cyclohydrolase (EC 3.5.4.19); phosphoribosyl-ATP diphosphatase (EC 3.6.1.31). Genes: hisI (A3L10_01530, A0A2Z2N831)
  1-(5-phospho-beta-D-ribosyl)-5'-AMP + H2O = 1-(5-phospho-beta-D-ribosyl)-5-[(5-phospho-beta-D-ribosylamino)methylideneamino]imidazole-4-carboxamide [RHEA:20049]
  1-(5-phospho-beta-D-ribosyl)-ATP + H2O = 1-(5-phospho-beta-D-ribosyl)-5'-AMP + diphosphate + H(+) [RHEA:22828]
Step 4 of 9: 1-(5-phosphoribosyl)-5-[(5-phosphoribosylamino)methylideneamino]imidazole-4-carboxamide isomerase (EC 5.3.1.16). Genes: hisA (A3L10_01540, A0A2Z2MVK3)
  1-(5-phospho-beta-D-ribosyl)-5-[(5-phospho-beta-D-ribosylamino)methylideneamino]imidazole-4-carboxamide = 5-[(5-phospho-1-deoxy-D-ribulos-1-ylimino)methylamino]-1-(5-phospho-beta-D-ribosyl)imidazole-4-carboxamide [RHEA:15469]
Step 5 of 9: imidazole glycerol-phosphate synthase (EC 4.3.2.10). Genes: hisF (A3L10_01535, A0A2Z2MYY2)
  5-[(5-phospho-1-deoxy-D-ribulos-1-ylimino)methylamino]-1-(5-phospho-beta-D-ribosyl)imidazole-4-carboxamide + L-glutamine = D-erythro-1-(imidazol-4-yl)glycerol 3-phosphate + 5-amino-1-(5-phospho-beta-D-ribosyl)imidazole-4-carboxamide + L-glutamate + H(+) [RHEA:24793]
Step 5 of 9: imidazole glycerol-phosphate synthase (EC 4.3.2.10); glutaminase (EC 3.5.1.2). Genes: hisH (A3L10_01545, A0A2Z2N7S9)
  5-[(5-phospho-1-deoxy-D-ribulos-1-ylimino)methylamino]-1-(5-phospho-beta-D-ribosyl)imidazole-4-carboxamide + L-glutamine = D-erythro-1-(imidazol-4-yl)glycerol 3-phosphate + 5-amino-1-(5-phospho-beta-D-ribosyl)imidazole-4-carboxamide + L-glutamate + H(+) [RHEA:24793]
  L-glutamine + H2O = L-glutamate + NH4(+) [RHEA:15889]
Step 7 of 9: histidinol-phosphate transaminase (EC 2.6.1.9). Genes: hisC (A3L10_01525, A0A2Z2MVA7)
  L-histidinol phosphate + 2-oxoglutarate = 3-(imidazol-4-yl)-2-oxopropyl phosphate + L-glutamate [RHEA:23744]

Not placed at a step:
Other members. Genes: A3L10_01550 (A0A2Z2N0B4)

Pathway: L-histidine biosynthesis (amino-acid biosynthesis) in Thermococcus radiotolerans.
